Peptidoglycan biosynthesis in Radiobacillus deserti

Class: Cell wall biogenesis. Proteins placed by automatic annotation (unreviewed entries).

Member: D-alanine--D-alanine ligase (EC 6.3.2.4). Genes: ddlA (FN924_01960, A0A516KCI6)
  2 D-alanine + ATP = D-alanyl-D-alanine + ADP + phosphate + H(+) [RHEA:11224]
Member: UDP-N-acetylmuramate dehydrogenase (EC 1.3.1.98). Genes: murB (FN924_02040, A0A516KKY3)
  UDP-N-acetyl-alpha-D-muramate + NADP(+) = UDP-N-acetyl-3-O-(1-carboxyvinyl)-alpha-D-glucosamine + NADPH + H(+) [RHEA:12248]
Member: glutamate racemase (EC 5.1.1.3). Genes: racE (FN924_11655, A0A516KHB1)
  L-glutamate = D-glutamate [RHEA:12813]
Member: UDP-N-acetylmuramoyl-L-alanine--D-glutamate ligase (EC 6.3.2.9). Genes: murD (FN924_07875, A0A516KFC8)
  UDP-N-acetyl-alpha-D-muramoyl-L-alanine + D-glutamate + ATP = UDP-N-acetyl-alpha-D-muramoyl-L-alanyl-D-glutamate + ADP + phosphate + H(+) [RHEA:16429]
Member: UDP-N-acetylglucosamine 1-carboxyvinyltransferase (EC 2.5.1.7). Genes: murA (FN924_16590, A0A516KJT3), murA (FN924_16780, A0A516KJW3)
  phosphoenolpyruvate + UDP-N-acetyl-alpha-D-glucosamine = UDP-N-acetyl-3-O-(1-carboxyvinyl)-alpha-D-glucosamine + phosphate [RHEA:18681]
Member: UDP-N-acetylmuramate--L-alanine ligase (EC 6.3.2.8). Genes: murC (FN924_12300, A0A516KHN0)
  UDP-N-acetyl-alpha-D-muramate + L-alanine + ATP = UDP-N-acetyl-alpha-D-muramoyl-L-alanine + ADP + phosphate + H(+) [RHEA:23372]
Member: UDP-N-acetylmuramoyl-L-alanyl-D-glutamate--2,6-diaminopimelate ligase (EC 6.3.2.13). Genes: murE (FN924_07860, A0A516KFE9)
  UDP-N-acetyl-alpha-D-muramoyl-L-alanyl-D-glutamate + meso-2,6-diaminopimelate + ATP = UDP-N-acetyl-alpha-D-muramoyl-L-alanyl-gamma-D-glutamyl-meso-2,6-diaminopimelate + ADP + phosphate + H(+) [RHEA:23676]
Member: UDP-N-acetylmuramoyl-tripeptide--D-alanyl-D-alanine ligase (EC 6.3.2.10). Genes: murF (FN924_07865, A0A516KFA1)
  D-alanyl-D-alanine + UDP-N-acetyl-alpha-D-muramoyl-L-alanyl-gamma-D-glutamyl-meso-2,6-diaminopimelate + ATP = UDP-N-acetyl-alpha-D-muramoyl-L-alanyl-gamma-D-glutamyl-meso-2,6-diaminopimeloyl-D-alanyl-D-alanine + ADP + phosphate + H(+) [RHEA:28374]
Member: phospho-N-acetylmuramoyl-pentapeptide-transferase (EC 2.7.8.13). Genes: mraY (FN924_07870, A0A516KFC2)
  UDP-N-acetyl-alpha-D-muramoyl-L-alanyl-gamma-D-glutamyl-meso-2,6-diaminopimeloyl-D-alanyl-D-alanine + di-trans,octa-cis-undecaprenyl phosphate = di-trans,octa-cis-undecaprenyl diphospho-N-acetyl-alpha-D-muramoyl-L-alanyl-D-glutamyl-meso-2,6-diaminopimeloyl-D-alanyl-D-alanine + UMP [RHEA:28386]
Member: undecaprenyldiphospho-muramoylpentapeptide beta-N-acetylglucosaminyltransferase (EC 2.4.1.227). Genes: murG (FN924_05185, A0A516KDY4)
  di-trans,octa-cis-undecaprenyl diphospho-N-acetyl-alpha-D-muramoyl-L-alanyl-D-glutamyl-meso-2,6-diaminopimeloyl-D-alanyl-D-alanine + UDP-N-acetyl-alpha-D-glucosamine = di-trans,octa-cis-undecaprenyl diphospho-[N-acetyl-alpha-D-glucosaminyl-(1->4)]-N-acetyl-alpha-D-muramoyl-L-alanyl-D-glutamyl-meso-2,6-diaminopimeloyl-D-alanyl-D-alanine + UDP + H(+) [RHEA:31227]
Other members. Genes: FN924_01245 (A0A516KC32), FN924_07855 (A0A516KFH0), FN924_10180 (A0A516KGJ8), FN924_10285 (A0A516KGM2), FN924_10710 (A0A516KGT8), FN924_11130 (A0A516KH07), murJ (FN924_15625, A0A516KJA4), FN924_00060 (A0A516KKW6), FN924_07850 (A0A516KL77), amj (FN924_13770, A0A516KLD6), FN924_14540 (A0A516KLF9)
